Acetyl-CoA biosynthesis in Acinetobacter marinus

Class: Metabolic intermediate biosynthesis. Proteins placed by automatic annotation (unreviewed entries).

Sub-pathway: acetyl-CoA from acetate
Step 1 of 2: acetate kinase (EC 2.7.2.1). Genes: ackA (SAMN05421749_104122, A0A1G6KN96)
  acetate + ATP = acetyl phosphate + ADP [RHEA:11352]
Step 2 of 2: phosphate acetyltransferase (EC 2.3.1.8). Genes: SAMN05421749_104121 (A0A1G6KML1)
  acetyl-CoA + phosphate = acetyl phosphate + CoA [RHEA:19521]
